Organism: Marinospirillum alkaliphilum DSM 21637. Proteins placed by automatic annotation (unreviewed entries).

Sub-pathway: CDP-diacylglycerol from sn-glycerol 3-phosphate
Step 1 of 3: glycerol-3-phosphate 1-O-acyltransferase (EC 2.3.1.15). Genes: SAMN02745752_00930 (A0A1K1VEG5)
  sn-glycerol 3-phosphate + an acyl-CoA = a 1-acyl-sn-glycero-3-phosphate + CoA [RHEA:15325]
Step 3 of 3: phosphatidate cytidylyltransferase (EC 2.7.7.41). Genes: SAMN02745752_01242 (A0A1K1W2H0)
  a 1,2-diacyl-sn-glycero-3-phosphate + CTP + H(+) = a CDP-1,2-diacyl-sn-glycerol + diphosphate [RHEA:16229]

Pathway: CDP-diacylglycerol biosynthesis (phospholipid metabolism) in Marinospirillum alkaliphilum DSM 21637.
